Phenylalanine metabolism in Bacillus flexus 27Col1 1E
Subsystem of AGORA2 Bacillus flexus 27Col1 1E, a genome-scale metabolic model of Bacillus flexus 27Col1 1E, version 2.01. It holds 14 reactions and 17 genes.

1. L-Arogenate hydro-lyase (AROH), EC 4.2.1.51
   L-Arogenate + H+ → CO2 + H2O + L-phenylalanine  (cytosol)
   Genes: g.209156.CDS.1878

2. Phenylalanine Transaminase (PHETA1), EC 2.6.1.1, 2.6.1.42, 2.6.1.5, 2.6.1.57, 2.6.1.58, 2.6.1.9
   2-Oxoglutarate + L-phenylalanine ⇌ L-glutamate + keto-phenylpyruvate  (cytosol)
   Genes: g.209156.CDS.1952 and g.209156.CDS.1952

3. L-Phenylalanine Carboxy-Lyase (PHYCBOXL), EC 4.1.1.28, 4.1.1.53
   H+ + L-phenylalanine → CO2 + 2-phenylethanamine  (cytosol)
   Genes: g.209156.CDS.3674 or g.209156.CDS.1598

4. 3-deoxy-D-arabino-heptulosonate 7-phosphate synthetase (DDPA), EC 4.1.2.15
   D-Erythrose 4-phosphate + H2O + Phosphoenolpyruvate → 2-Dehydro-3-deoxy-D-arabino-heptonate 7-phosphate + phosphate  (cytosol)
   Genes: unknown gene and (g.209156.CDS.3080 or g.209156.CDS.2768) and unknown gene

5. 3-dehydroquinate synthase (DHQS), EC 4.2.3.4
   2-Dehydro-3-deoxy-D-arabino-heptonate 7-phosphate → 3-Dehydroquinate + phosphate  (cytosol)
   Genes: g.209156.CDS.1420

6. 3-dehydroquinate dehydratase, irreversible (DHQTi), EC 4.2.1.10
   3-Dehydroquinate → 3-Dehydroshikimate + H2O  (cytosol)
   Genes: g.209156.CDS.2606

7. shikimate dehydrogenase (SHK3Dr), EC 1.1.1.25
   3-Dehydroshikimate + H+ + NADPH ⇌ NADP+ + Shikimate  (cytosol)
   Genes: g.209156.CDS.2262

8. shikimate kinase (SHKK), EC 2.7.1.71
   ATP + Shikimate → ADP + H+ + Shikimate 5-phosphate  (cytosol)
   Genes: g.209156.CDS.9

9. 3-phosphoshikimate 1-carboxyvinyltransferase (PSCVT), EC 2.5.1.19
   Phosphoenolpyruvate + Shikimate 5-phosphate ⇌ 5-O-(1-Carboxyvinyl)-3-phosphoshikimate + phosphate  (cytosol)
   Genes: g.209156.CDS.3381 or g.209156.CDS.1649

10. chorismate synthase (CHORS), EC 4.2.3.5
   5-O-(1-Carboxyvinyl)-3-phosphoshikimate → chorismate + phosphate  (cytosol)
   Genes: g.209156.CDS.1020 or g.209156.CDS.3118

11. chorismate mutase (CHORM), EC 5.4.99.5
   chorismate → Prephenate  (cytosol)
   Genes: g.209156.CDS.2018

12. L-arogenate:2-oxoglutarate aminotransferase (LARGNAT), EC 2.6.1.57
   L-Arogenate + Oxaloacetate ⇌ L-aspartate + Prephenate  (cytosol)
   Genes: g.209156.CDS.1952

13. prephenate dehydratase (PPNDH), EC 4.2.1.51
   H+ + Prephenate → CO2 + H2O + keto-phenylpyruvate  (cytosol)
   Genes: g.209156.CDS.2528 or g.209156.CDS.1878

14. 4-hydroxy-2-oxopentanoate aldolase (HOPNTAL), EC 4.1.3.39
   4-Hydroxy-2-oxopentanoate → Acetaldehyde + Pyruvate  (cytosol)
   Genes: g.209156.CDS.164 or g.209156.CDS.164